A KEGG organism pathway
Organism: Oryza glaberrima (African rice) (Eukaryotes > Plants > Monocots > Grass family)
The steps and any description are KEGG's general ones. This genome's genes are matched to them by orthology.

[Reactions]
* 2-Oxo-3-hydroxy-4-phosphobutanoate <=> O-Phospho-4-hydroxy-L-threonine. O-Phospho-4-hydroxy-L-threonine + 2-Oxoglutarate <=> 2-Oxo-3-hydroxy-4-phosphobutanoate + L-Glutamate (R05085, EC 2.6.1.52). Catalysed by phosphoserine aminotransferase: 127766209.
* Pyridoxine phosphate => Pyridoxal phosphate. Pyridoxine phosphate + Oxygen <=> Hydrogen peroxide + Pyridoxal phosphate (R00278, EC 1.4.3.5). Catalysed by pyridoxamine 5'-phosphate oxidase: 127768254; pyridoxal 5'-phosphate synthase / NAD(P)H-hydrate epimerase: 127752791.
* D-Ribose 5-phosphate + D-Glyceraldehyde 3-phosphate + L-Glutamine => Pyridoxal phosphate. D-Ribose 5-phosphate + D-Glyceraldehyde 3-phosphate + L-Glutamine <=> Pyridoxal phosphate + L-Glutamate + 3 H2O + Orthophosphate (R10089, EC 4.3.3.6). Catalysed by pyridoxal 5'-phosphate synthase pdxS subunit: 127752679, 127754225, 127755595, 127779169, 127786148; pyridoxal 5'-phosphate synthase pdxT subunit: 127761458.
* O-Phospho-4-hydroxy-L-threonine => 4-Hydroxy-L-threonine. O-Phospho-4-hydroxy-L-threonine + H2O <=> 4-Hydroxy-L-threonine + Orthophosphate (R05086, EC 4.2.3.1). Catalysed by threonine synthase: 127784455.
* Pyridoxine <=> Pyridoxal. Pyridoxine + NADP+ <=> Pyridoxal + NADPH + H+ (R01708, EC 1.1.1.65). Catalysed by pyridoxine 4-dehydrogenase: 127752437.
* Pyridoxal => Pyridoxal phosphate. ATP + Pyridoxal <=> ADP + Pyridoxal phosphate (R00174, EC 2.7.1.35). Catalysed by pyridoxine kinase: 127757712.
* Pyridoxal phosphate => Pyridoxal. Pyridoxal phosphate + H2O <=> Pyridoxal + Orthophosphate (R00173, EC 3.1.3.74). Catalysed by pyridoxal phosphate phosphatase PHOSPHO2: 127763668, 127768929.
* Pyridoxine <=> Pyridoxal. Pyridoxine + Oxygen <=> Pyridoxal + Hydrogen peroxide (R01711, EC 1.4.3.5). Catalysed by pyridoxamine 5'-phosphate oxidase: 127768254; pyridoxal 5'-phosphate synthase / NAD(P)H-hydrate epimerase: 127752791.
* Pyridoxine => Pyridoxine phosphate. ATP + Pyridoxine <=> ADP + Pyridoxine phosphate (R01909, EC 2.7.1.35). Catalysed by pyridoxine kinase: 127757712.
* Pyridoxine phosphate => Pyridoxine. Pyridoxine + Orthophosphate <=> Pyridoxine phosphate + H2O (R01911, EC 3.1.3.74). Catalysed by pyridoxal phosphate phosphatase PHOSPHO2: 127763668, 127768929.
* Pyridoxamine phosphate => Pyridoxal phosphate. Pyridoxamine phosphate + H2O + Oxygen <=> Pyridoxal phosphate + Ammonia + Hydrogen peroxide (R00277, EC 1.4.3.5). Catalysed by pyridoxamine 5'-phosphate oxidase: 127768254; pyridoxal 5'-phosphate synthase / NAD(P)H-hydrate epimerase: 127752791.
* Pyridoxamine <=> Pyridoxal. Pyridoxamine + H2O + Oxygen <=> Pyridoxal + Ammonia + Hydrogen peroxide (R01710, EC 1.4.3.5). Catalysed by pyridoxamine 5'-phosphate oxidase: 127768254; pyridoxal 5'-phosphate synthase / NAD(P)H-hydrate epimerase: 127752791.
* Pyridoxamine => Pyridoxamine phosphate. ATP + Pyridoxamine <=> ADP + Pyridoxamine phosphate (R02493, EC 2.7.1.35). Catalysed by pyridoxine kinase: 127757712.
* Pyridoxamine phosphate => Pyridoxamine. Pyridoxamine + Orthophosphate <=> Pyridoxamine phosphate + H2O (R02494, EC 3.1.3.74). Catalysed by pyridoxal phosphate phosphatase PHOSPHO2: 127763668, 127768929.

The pathway described above: Vitamin B6 metabolism - Oryza glaberrima (African rice)
KEGG pathway ogl00750
Class: Metabolism > Metabolism of cofactors and vitamins

[Modules complete in this genome]
* Pyridoxal phosphate biosynthesis, R5P + glyceraldehyde-3P + glutamine => pyridoxal-P (M00916)
